Organism: Lactuca sativa
Source: MapMan bin assignment (PLAZA 5.0)

Genes assigned to this bin (4):
Lsat_1_v5_gn_5_103140, Lsat_1_v5_gn_1_49360, Lsat_1_v5_gn_9_38321, Lsat_1_v5_gn_3_8761

MapMan bin: Protein biosynthesis > ribosome biogenesis > large ribosomal subunit (LSU) > LSU processome > 60S ribosomal subunit cytoplasmic maturation > maturation factor (GDP1)
Identifier: 17.1.2.2.3.7
Parent bin: Protein biosynthesis > ribosome biogenesis > large ribosomal subunit (LSU) > LSU processome > 60S ribosomal subunit cytoplasmic maturation
